Gluconeogenesis in Arcobacter nitrofigilis DSM 7299

Class: Carbohydrate biosynthesis. Proteins placed by automatic annotation (unreviewed entries).

Member: fructose-bisphosphatase (EC 3.1.3.11). Genes: fbp (Arnit_1720, D5V1E0)
  beta-D-fructose 1,6-bisphosphate + H2O = beta-D-fructose 6-phosphate + phosphate [RHEA:11064]
Member: glucose-6-phosphate isomerase (EC 5.3.1.9). Genes: pgi (Arnit_0219, D5V4F2)
  alpha-D-glucose 6-phosphate = beta-D-fructose 6-phosphate [RHEA:11816]
Member: triose-phosphate isomerase (EC 5.3.1.1). Genes: tpiA (Arnit_0424, D5V5Q3)
  D-glyceraldehyde 3-phosphate = dihydroxyacetone phosphate [RHEA:18585]
Member: phosphoenolpyruvate carboxykinase (ATP) (EC 4.1.1.49). Genes: pckA (Arnit_1711, D5UZZ6)
  oxaloacetate + ATP = phosphoenolpyruvate + ADP + CO2 [RHEA:18617]
